A KEGG organism pathway
Organism: Cynoglossus semilaevis (tongue sole) (Eukaryotes > Animals > Fishes > other Teleostei)
Genes are placed on KEGG's reference pathway by orthology. The organism may not use every step.

[Reactions]
(1R,2S)-Naphthalene 1,2-oxide => (1R)-Hydroxy-(2R)-glutathionyl-1,2-dihydronaphthalene. (1R,2S)-Naphthalene 1,2-oxide + Glutathione <=> (1R)-Hydroxy-(2R)-glutathionyl-1,2-dihydronaphthalene (R07002, EC 2.5.1.18). Catalysed by glutathione S-transferase: 103383009, mgst1.1 (103383010), gstt1b (103384273), 103387412, gsto1 (103387677), gstr (103394647), 103397404, mgst3a (103398823); glutathione S-transferase kappa 1: gstk1 (103387930).
(1R,2S)-Naphthalene 1,2-oxide => 1,2-Dihydronaphthalene-1,2-diol. (1R,2S)-Naphthalene 1,2-oxide + H2O <=> 1,2-Dihydronaphthalene-1,2-diol (R07013, EC 3.3.2.9). Catalysed by microsomal epoxide hydrolase: ephx1 (103380678).
1,2-Dihydronaphthalene-1,2-diol => Naphthalene-1,2-diol. 1,2-Dihydronaphthalene-1,2-diol + NADP+ <=> Naphthalene-1,2-diol + NADPH + H+ (R07015, EC 1.3.1.20). Catalysed by dihydrodiol dehydrogenase / D-xylose 1-dehydrogenase (NADP): dhdh.2 (103378996), 103378997.
(1S,2R)-Naphthalene 1,2-oxide => (1R)-Glutathionyl-(2R)-hydroxy-1,2-dihydronaphthalene. (1S,2R)-Naphthalene 1,2-oxide + Glutathione <=> (1R)-Glutathionyl-(2R)-hydroxy-1,2-dihydronaphthalene (R07003, EC 2.5.1.18). Catalysed by glutathione S-transferase: 103383009, mgst1.1, gstt1b, 103387412, gsto1, gstr, 103397404, mgst3a; glutathione S-transferase kappa 1: gstk1.
(1S,2R)-Naphthalene 1,2-oxide => (1S)-Hydroxy-(2S)-glutathionyl-1,2-dihydronaphthalene. (1S,2R)-Naphthalene 1,2-oxide + Glutathione <=> (1S)-Hydroxy-(2S)-glutathionyl-1,2-dihydronaphthalene (R07004, EC 2.5.1.18). Catalysed by glutathione S-transferase: 103383009, mgst1.1, gstt1b, 103387412, gsto1, gstr, 103397404, mgst3a; glutathione S-transferase kappa 1: gstk1.
(1S,2R)-Naphthalene 1,2-oxide => 1,2-Dihydronaphthalene-1,2-diol. (1S,2R)-Naphthalene 1,2-oxide + H2O <=> 1,2-Dihydronaphthalene-1,2-diol (R07014, EC 3.3.2.9). Catalysed by microsomal epoxide hydrolase: ephx1.
1-Nitronaphthalene-7,8-oxide => 1-Nitro-7-hydroxy-8-glutathionyl-7,8-dihydronaphthalene. 1-Nitronaphthalene-7,8-oxide + Glutathione <=> 1-Nitro-7-hydroxy-8-glutathionyl-7,8-dihydronaphthalene (R07023, EC 2.5.1.18). Catalysed by glutathione S-transferase: 103383009, mgst1.1, gstt1b, 103387412, gsto1, gstr, 103397404, mgst3a; glutathione S-transferase kappa 1: gstk1.
1-Nitronaphthalene-7,8-oxide => 1-Nitro-7-glutathionyl-8-hydroxy-7,8-dihydronaphthalene. 1-Nitronaphthalene-7,8-oxide + Glutathione <=> 1-Nitro-7-glutathionyl-8-hydroxy-7,8-dihydronaphthalene (R07024, EC 2.5.1.18). Catalysed by glutathione S-transferase: 103383009, mgst1.1, gstt1b, 103387412, gsto1, gstr, 103397404, mgst3a; glutathione S-transferase kappa 1: gstk1.
1-Nitronaphthalene-5,6-oxide => 1-Nitro-5-hydroxy-6-glutathionyl-5,6-dihydronaphthalene. 1-Nitronaphthalene-5,6-oxide + Glutathione <=> 1-Nitro-5-hydroxy-6-glutathionyl-5,6-dihydronaphthalene (R07025, EC 2.5.1.18). Catalysed by glutathione S-transferase: 103383009, mgst1.1, gstt1b, 103387412, gsto1, gstr, 103397404, mgst3a; glutathione S-transferase kappa 1: gstk1.
1-Nitronaphthalene-5,6-oxide => 1-Nitro-5-glutathionyl-6-hydroxy-5,6-dihydronaphthalene. 1-Nitronaphthalene-5,6-oxide + Glutathione <=> 1-Nitro-5-glutathionyl-6-hydroxy-5,6-dihydronaphthalene (R07026, EC 2.5.1.18). Catalysed by glutathione S-transferase: 103383009, mgst1.1, gstt1b, 103387412, gsto1, gstr, 103397404, mgst3a; glutathione S-transferase kappa 1: gstk1.
1-Nitronaphthalene-5,6-oxide => 1-Nitro-5,6-dihydroxy-dihydronaphthalene. 1-Nitronaphthalene-5,6-oxide + H2O <=> 1-Nitro-5,6-dihydroxy-dihydronaphthalene (R07027, EC 3.3.2.9). Catalysed by microsomal epoxide hydrolase: ephx1.
Bromobenzene-3,4-oxide => 3,4-Dihydro-3-hydroxy-4-S-glutathionyl bromobenzene. Bromobenzene-3,4-oxide + Glutathione <=> 3,4-Dihydro-3-hydroxy-4-S-glutathionyl bromobenzene (R07069, EC 2.5.1.18). Catalysed by glutathione S-transferase: 103383009, mgst1.1, gstt1b, 103387412, gsto1, gstr, 103397404, mgst3a; glutathione S-transferase kappa 1: gstk1.
Bromobenzene-3,4-oxide => Bromobenzene-3,4-dihydrodiol. Bromobenzene-3,4-oxide + H2O <=> Bromobenzene-3,4-dihydrodiol (R07071, EC 3.3.2.9). Catalysed by microsomal epoxide hydrolase: ephx1.
Bromobenzene-2,3-oxide => 2,3-Dihydro-2-S-glutathionyl-3-hydroxy bromobenzene. Bromobenzene-2,3-oxide + Glutathione <=> 2,3-Dihydro-2-S-glutathionyl-3-hydroxy bromobenzene (R07070, EC 2.5.1.18). Catalysed by glutathione S-transferase: 103383009, mgst1.1, gstt1b, 103387412, gsto1, gstr, 103397404, mgst3a; glutathione S-transferase kappa 1: gstk1.
Bromobenzene-2,3-oxide => Bromobenzene-2,3-dihydrodiol. Bromobenzene-2,3-oxide + H2O <=> Bromobenzene-2,3-dihydrodiol (R07072, EC 3.3.2.9). Catalysed by microsomal epoxide hydrolase: ephx1.
Benzo[a]pyrene => Benzo[a]pyrene-4,5-oxide + Benzo[a]pyrene-9,10-oxide + Benzo[a]pyrene-7,8-oxide. Benzo[a]pyrene + NADPH + Oxygen + H+ <=> Benzo[a]pyrene-9,10-oxide + NADP+ + H2O (R07079, EC 1.14.14.1). Catalysed by cytochrome P450 family 1 subfamily B1: cyp1b1 (103387492).
Benzo[a]pyrene-7,8-oxide => Benzo[a]pyrene-7,8-dihydrodiol. Benzo[a]pyrene-7,8-oxide + H2O <=> Benzo[a]pyrene-7,8-dihydrodiol (R07082, EC 3.3.2.9). Catalysed by microsomal epoxide hydrolase: ephx1.
Benzo[a]pyrene-7,8-dihydrodiol => 7,8-Dihydro-7-hydroxy-8-S-glutathionyl-benzo[a]pyrene. Benzo[a]pyrene-7,8-dihydrodiol + Glutathione <=> 7,8-Dihydro-7-hydroxy-8-S-glutathionyl-benzo[a]pyrene + H2O (R07084, EC 2.5.1.18). Catalysed by glutathione S-transferase: 103383009, mgst1.1, gstt1b, 103387412, gsto1, gstr, 103397404, mgst3a; glutathione S-transferase kappa 1: gstk1.
Benzo[a]pyrene-7,8-dihydrodiol => Benzo[a]pyrene-7,8-dihydrodiol-9,10-oxide. Benzo[a]pyrene-7,8-dihydrodiol + NADPH + Oxygen + H+ <=> Benzo[a]pyrene-7,8-dihydrodiol-9,10-oxide + NADP+ + H2O (R07085, EC 1.14.14.1). Catalysed by cytochrome P450 family 1 subfamily B1: cyp1b1.
9-Hydroxybenzo[a]pyrene => 9-Hydroxybenzo[a]pyrene-4,5-oxide. 9-Hydroxybenzo[a]pyrene + NADPH + Oxygen + H+ <=> 9-Hydroxybenzo[a]pyrene-4,5-oxide + NADP+ + H2O (R07087, EC 1.14.14.1). Catalysed by cytochrome P450 family 1 subfamily B1: cyp1b1.
Benzo[a]pyrene-4,5-oxide => 4,5-Dihydro-4-hydroxy-5-S-glutathionyl-benzo[a]pyrene. Benzo[a]pyrene-4,5-oxide + Glutathione <=> 4,5-Dihydro-4-hydroxy-5-S-glutathionyl-benzo[a]pyrene (R07083, EC 2.5.1.18). Catalysed by glutathione S-transferase: 103383009, mgst1.1, gstt1b, 103387412, gsto1, gstr, 103397404, mgst3a; glutathione S-transferase kappa 1: gstk1.
Benzo[a]pyrene => Benzo[a]pyrene-4,5-oxide + Benzo[a]pyrene-9,10-oxide + Benzo[a]pyrene-7,8-oxide. Benzo[a]pyrene + NADPH + Oxygen + H+ <=> Benzo[a]pyrene-7,8-oxide + NADP+ + H2O (R07080, EC 1.14.14.1). Catalysed by cytochrome P450 family 1 subfamily B1: cyp1b1.
Benzo[a]pyrene => Benzo[a]pyrene-4,5-oxide + Benzo[a]pyrene-9,10-oxide + Benzo[a]pyrene-7,8-oxide. Benzo[a]pyrene + NADPH + Oxygen + H+ <=> Benzo[a]pyrene-4,5-oxide + NADP+ + H2O (R07081, EC 1.14.14.1). Catalysed by cytochrome P450 family 1 subfamily B1: cyp1b1.
2,2-Dichloroacetaldehyde => S-(2,2-Dichloro-1-hydroxy)ethyl glutathione. 2,2-Dichloroacetaldehyde + Glutathione <=> S-(2,2-Dichloro-1-hydroxy)ethyl glutathione (R07091, EC 2.5.1.18). Catalysed by glutathione S-transferase: 103383009, mgst1.1, gstt1b, 103387412, gsto1, gstr, 103397404, mgst3a; glutathione S-transferase kappa 1: gstk1.
1,1-Dichloroethylene epoxide => 2-(S-Glutathionyl)acetyl chloride. 1,1-Dichloroethylene epoxide + Glutathione <=> 2-(S-Glutathionyl)acetyl chloride + Hydrochloric acid (R07092, EC 2.5.1.18). Catalysed by glutathione S-transferase: 103383009, mgst1.1, gstt1b, 103387412, gsto1, gstr, 103397404, mgst3a; glutathione S-transferase kappa 1: gstk1.
2-(S-Glutathionyl)acetyl chloride => 2-(S-Glutathionyl)acetyl glutathione. 2-(S-Glutathionyl)acetyl chloride + Glutathione <=> 2-(S-Glutathionyl)acetyl glutathione + Hydrochloric acid (R07094, EC 2.5.1.18). Catalysed by glutathione S-transferase: 103383009, mgst1.1, gstt1b, 103387412, gsto1, gstr, 103397404, mgst3a; glutathione S-transferase kappa 1: gstk1.
Chloroacetyl chloride => S-(2-Chloroacetyl)glutathione. Chloroacetyl chloride + Glutathione <=> S-(2-Chloroacetyl)glutathione + Hydrochloric acid (R07093, EC 2.5.1.18). Catalysed by glutathione S-transferase: 103383009, mgst1.1, gstt1b, 103387412, gsto1, gstr, 103397404, mgst3a; glutathione S-transferase kappa 1: gstk1.
Chloral hydrate => Trichloroacetate. Chloral hydrate + NAD+ <=> Trichloroacetate + NADH + H+ (R07104, EC 1.2.1.5). Catalysed by aldehyde dehydrogenase (NAD(P)+): aldh3b1 (103393585), aldh3b4 (103397337).
Chloral hydrate => Trichloroethanol. Chloral hydrate + NADH + H+ <=> Trichloroethanol + NAD+ + H2O (R07105, EC 1.1.1.1). Catalysed by S-(hydroxymethyl)glutathione dehydrogenase / alcohol dehydrogenase: 103379262, 103381022, 103390639, 103390640.
Trichloroethanol <=> Trichloroethanol glucuronide. Trichloroethanol + UDP-glucuronate <=> Trichloroethanol glucuronide + UDP (R07106, EC 2.4.1.17). Catalysed by glucuronosyltransferase: 103382210, 103390352, ugt5g1 (103391359), 103392321, 103395487, 103395488, 103397604, 103397605, 103399374.
Trichloroethene => S-(1,2-Dichlorovinyl)glutathione. Trichloroethene + Glutathione <=> S-(1,2-Dichlorovinyl)glutathione + Hydrochloric acid (R07100, EC 2.5.1.18). Catalysed by glutathione S-transferase: 103383009, mgst1.1, gstt1b, 103387412, gsto1, gstr, 103397404, mgst3a; glutathione S-transferase kappa 1: gstk1.
2-Bromoacetaldehyde => S-(Formylmethyl)glutathione. 2-Bromoacetaldehyde + Glutathione <=> S-(Formylmethyl)glutathione + Hydrobromic acid (R07116, EC 2.5.1.18). Catalysed by glutathione S-transferase: 103383009, mgst1.1, gstt1b, 103387412, gsto1, gstr, 103397404, mgst3a; glutathione S-transferase kappa 1: gstk1.
1,2-Dibromoethane => Glutathione episulfonium ion. 1,2-Dibromoethane + Glutathione + H+ <=> Glutathione episulfonium ion + 2 Hydrobromic acid (R07113, EC 2.5.1.18). Catalysed by glutathione S-transferase: 103383009, mgst1.1, gstt1b, 103387412, gsto1, gstr, 103397404, mgst3a; glutathione S-transferase kappa 1: gstk1.
Aflatoxin B1-exo-8,9-epoxide => Aflatoxin B1exo-8,9-epoxide-GSH. Aflatoxin B1-exo-8,9-epoxide + Glutathione <=> Aflatoxin B1exo-8,9-epoxide-GSH (R09409, EC 2.5.1.18). Catalysed by glutathione S-transferase: 103383009, mgst1.1, gstt1b, 103387412, gsto1, gstr, 103397404, mgst3a; glutathione S-transferase kappa 1: gstk1.
Aflatoxin B1-exo-8,9-epoxide => Aflatoxin B1 diol. Aflatoxin B1-exo-8,9-epoxide + H2O <=> Aflatoxin B1 diol (R09410, EC 3.3.2.9). Catalysed by microsomal epoxide hydrolase: ephx1.
Aflatoxin B1 dialdehyde <=> 1,2,3,4-Tetrahydro-alpha,7-dihydroxy-beta-(hydroxymethyl)-9-methoxy-3,4-dioxocyclopenta[c][1]benzopyran-6-propanal (R09412). Catalysed by aflatoxin B1 aldehyde reductase: akr7a3 (103385625).
1,2,3,4-Tetrahydro-alpha,7-dihydroxy-beta-(hydroxymethyl)-9-methoxy-3,4-dioxocyclopenta[c][1]benzopyran-6-propanal <=> 6-[2,3-Dihydroxy-1-(hydroxymethyl)propyl]-1,2-dihydro-7-hydroxy-9-methoxy-cyclopenta[c][1]benzopyran-3,4-dione (R09414). Catalysed by aflatoxin B1 aldehyde reductase: akr7a3.
Aflatoxin B1 dialdehyde <=> alpha-(1,2-Dihydroxyethyl)-1,2,3,4-tetrahydro-7-hydroxy-9-methoxy-3,4-dioxocyclopenta[c][1]benzopyran-6-acetaldehyde (R09413). Catalysed by aflatoxin B1 aldehyde reductase: akr7a3.
alpha-(1,2-Dihydroxyethyl)-1,2,3,4-tetrahydro-7-hydroxy-9-methoxy-3,4-dioxocyclopenta[c][1]benzopyran-6-acetaldehyde <=> 6-[2,3-Dihydroxy-1-(hydroxymethyl)propyl]-1,2-dihydro-7-hydroxy-9-methoxy-cyclopenta[c][1]benzopyran-3,4-dione (R09415). Catalysed by aflatoxin B1 aldehyde reductase: akr7a3.
7,12-Dimethylbenz[a]anthracene => 1a,11b-Dihydro-4,9-dimethylbenz[a]anthra[3,4-b]oxirene. 7,12-Dimethylbenz[a]anthracene + Oxygen + NADPH + H+ <=> 1a,11b-Dihydro-4,9-dimethylbenz[a]anthra[3,4-b]oxirene + H2O + NADP+ (R09416, EC 1.14.14.1). Catalysed by cytochrome P450 family 1 subfamily B1: cyp1b1.
1a,11b-Dihydro-4,9-dimethylbenz[a]anthra[3,4-b]oxirene => trans-3,4-Dihydro-3,4-dihydroxy-7,12-dimethylbenz[a]anthracene. 1a,11b-Dihydro-4,9-dimethylbenz[a]anthra[3,4-b]oxirene + H2O <=> trans-3,4-Dihydro-3,4-dihydroxy-7,12-dimethylbenz[a]anthracene (R09417, EC 3.3.2.9). Catalysed by microsomal epoxide hydrolase: ephx1.
trans-3,4-Dihydro-3,4-dihydroxy-7,12-dimethylbenz[a]anthracene => (1aalpha,2beta,3alpha,11calpha)-1a,2,3,11c-Tetrahydro-6,11-dimethylbenzo[6,7]phenanthro[3,4-b]oxirene-2,3-diol. trans-3,4-Dihydro-3,4-dihydroxy-7,12-dimethylbenz[a]anthracene + Oxygen + NADPH + H+ <=> (1aalpha,2beta,3alpha,11calpha)-1a,2,3,11c-Tetrahydro-6,11-dimethylbenzo[6,7]phenanthro[3,4-b]oxirene-2,3-diol + H2O + NADP+ (R09418, EC 1.14.14.1). Catalysed by cytochrome P450 family 1 subfamily B1: cyp1b1.
4-(N-Nitrosomethylamino)-1-(3-pyridyl)-1-butanone => 4-(Methylnitrosamino)-1-(3-pyridyl)-1-butanol. 4-(N-Nitrosomethylamino)-1-(3-pyridyl)-1-butanone + NADPH + H+ <=> 4-(Methylnitrosamino)-1-(3-pyridyl)-1-butanol + NADP+ (R09420, EC 1.1.1.146, 1.1.1.184). Catalysed by carbonyl reductase 1: cbr1 (103387805); corticosteroid 11-beta-dehydrogenase isozyme 1: hsd11b1l (103399936).
Links 4-(Methylnitrosamino)-1-(3-pyridyl)-1-butanol and 4-(Methylnitrosamino)-1-(3-pyridyl)-1-butanol glucuronide. 4-(Methylnitrosamino)-1-(3-pyridyl)-1-butanol + UDP-glucuronate <=> 4-(Methylnitrosamino)-1-(3-pyridyl)-1-butanol glucuronide + UDP (R09426, EC 2.4.1.17). Catalysed by glucuronosyltransferase: 103382210, 103390352, ugt5g1, 103392321, 103395487, 103395488, 103397604, 103397605, 103399374.
Links 4-(Methylnitrosamino)-1-(3-pyridyl)-1-butanol and NNAL-N-glucuronide. 4-(Methylnitrosamino)-1-(3-pyridyl)-1-butanol + UDP-glucuronate <=> NNAL-N-glucuronide + UDP (R09427, EC 2.4.1.17). Catalysed by glucuronosyltransferase: 103382210, 103390352, ugt5g1, 103392321, 103395487, 103395488, 103397604, 103397605, 103399374.
7,12-Dimethylbenz[a]anthracene => 7,12-Dimethylbenz[a]anthracene 5,6-oxide. 7,12-Dimethylbenz[a]anthracene + Oxygen + NADPH + H+ <=> 7,12-Dimethylbenz[a]anthracene 5,6-oxide + H2O + NADP+ (R09442, EC 1.14.14.1). Catalysed by cytochrome P450 family 1 subfamily B1: cyp1b1.
7,12-Dimethylbenz[a]anthracene 5,6-oxide => trans-5,6-Dihydro-5,6-dihydroxy-7,12-dimethylbenz[a]anthracene. 7,12-Dimethylbenz[a]anthracene 5,6-oxide + H2O <=> trans-5,6-Dihydro-5,6-dihydroxy-7,12-dimethylbenz[a]anthracene (R09443, EC 3.3.2.9). Catalysed by microsomal epoxide hydrolase: ephx1.

Name of this pathway: Metabolism of xenobiotics by cytochrome P450 - Cynoglossus semilaevis (tongue sole)
KEGG pathway csem00980
Class: Metabolism > Xenobiotics biodegradation and metabolism
